Glycogen biosynthesis in Pedobacter roseus

Class: Glycan biosynthesis. Proteins placed by automatic annotation (unreviewed entries).

Member: starch synthase (EC 2.4.1.21). Genes: glgA (H9L23_05070, A0A7G9QJF1)
  [(1->4)-alpha-D-glucosyl](n) + ADP-alpha-D-glucose = [(1->4)-alpha-D-glucosyl](n+1) + ADP + H(+) [RHEA:18189]
Other members. Genes: glgB (H9L23_03045, A0A7G9QIC3)
